Cationic antimicrobial peptide (CAMP) resistance - Flavobacterium indicum
KEGG pathway fin01503
Organism: Flavobacterium indicum (Prokaryotes > Bacteria > Bacteroidota > Flavobacterium)
Derived from the reference map by orthology, which does not show that the pathway is active here.
Class: Human Diseases > Drug resistance: antimicrobial

Interactions and regulation (reference wiring, genes placed by orthology)
  KQS_01185 [acrA] group (KQS_01185 [acrA], KQS_06340 [acrA], KQS_09685 [acrA], KQS_10330 [acrA]) binds KQS_01190 [acrB] group (KQS_01190 [acrB], KQS_06345 [acrB], KQS_09690 [acrB], KQS_10325 [acrB]).
  The complex of KQS_01185 [acrA] group + KQS_01190 [acrB] group binds KQS_01180 [tolC] group (KQS_01180 [tolC], KQS_01850 [tolC], KQS_07245 [tolC], KQS_10335 [tolC]).
  lpxA activates KDO2-lipid A.

Genes
  KQS_07155: Probable N-acetylmuramoyl-L-alanine amidase precursor [K01448; EC 3.5.1.28]
  KQS_07160: Probable N-acetylmuramoyl-L-alanine amidase precursor [K01448; EC 3.5.1.28]
  ppiC (KQS_06150): Probable peptidyl-prolyl cis-trans isomerase PpiC [K03767; EC 5.2.1.8]
  ppiA (KQS_09610): Probable peptidyl-prolyl cis-trans isomerase precursor PpiA [K03767; EC 5.2.1.8]
  KQS_01185: Probable membrane fusion efflux protein [K03585]
  KQS_06340: Probable membrane fusion efflux lipoprotein precursor [K03585]
  KQS_09685: Probable membrane fusion efflux lipoprotein precursor [K03585]
  KQS_10330: Probable membrane fusion efflux lipoprotein precursor [K03585]
  KQS_01190: Probable multidrug resistance protein. AcrB/AcrD/AcrF family protein [K18138]
  KQS_06345: Probable multidrug resistance protein. AcrB/AcrD/AcrF family protein [K18138]
  KQS_09690: Probable multidrug resistance protein. AcrB/AcrD/AcrF family protein [K18138]
  KQS_10325: Probable multidrug resistance protein. AcrB/AcrD/AcrF family protein [K18138]
  KQS_01180: Probable outer membrane efflux protein precursor [K12340]
  KQS_01850: Probable outer membrane efflux protein precursor [K12340]
  KQS_07245: Probable outer membrane efflux protein precursor [K12340]
  KQS_10335: Probable outer membrane efflux protein precursor [K12340]
  lpxA (KQS_07045): Acyl-[acyl-carrier-protein]--UDP-N-acetylglucosamine O-acyltransferase [K00677; EC 2.3.1.129]
